KDO(2)-lipid A biosynthesis in Fulvimarina pelagi HTCC2506

Class: Glycolipid biosynthesis. Proteins placed by automatic annotation (unreviewed entries).

Other members. Genes: FP2506_02734 (Q0G0I6), acpP (FP2506_07631, Q0G6M0)
